A KEGG organism pathway
Organism: Staphylococcus taiwanensis (Prokaryotes > Bacteria > Bacilli > Staphylococcus)
Projected from a reference pathway through KEGG orthologs, so not all of it need apply to this organism.

Reactions
L-Aspartate => 4-Phospho-L-aspartate. ATP + L-Aspartate <=> ADP + 4-Phospho-L-aspartate (R00480, EC 2.7.2.4). Catalysed by aspartate kinase: HYI43_07050, HYI43_07350.
Sulfate => Adenylyl sulfate. ATP + Sulfate <=> Diphosphate + Adenylyl sulfate (R00529, EC 2.7.7.4). Catalysed by sulfate adenylyltransferase: sat (HYI43_01925).
Pyruvate + L-Aspartate 4-semialdehyde => (2S,4S)-4-Hydroxy-2,3,4,5-tetrahydrodipicolinate. L-Aspartate 4-semialdehyde + Pyruvate <=> (2S,4S)-4-Hydroxy-2,3,4,5-tetrahydrodipicolinate + H2O (R10147, EC 4.3.3.7). Catalysed by 4-hydroxy-tetrahydrodipicolinate synthase: HYI43_07040.
(2S,4S)-4-Hydroxy-2,3,4,5-tetrahydrodipicolinate => 2,3,4,5-Tetrahydrodipicolinate. 2,3,4,5-Tetrahydrodipicolinate + NAD+ + H2O <=> (2S,4S)-4-Hydroxy-2,3,4,5-tetrahydrodipicolinate + NADH + H+ (R04198, EC 1.17.1.8). Catalysed by 4-hydroxy-tetrahydrodipicolinate reductase: HYI43_07035.
(2S,4S)-4-Hydroxy-2,3,4,5-tetrahydrodipicolinate => 2,3,4,5-Tetrahydrodipicolinate. 2,3,4,5-Tetrahydrodipicolinate + NADP+ + H2O <=> (2S,4S)-4-Hydroxy-2,3,4,5-tetrahydrodipicolinate + NADPH + H+ (R04199, EC 1.17.1.8). Catalysed by 4-hydroxy-tetrahydrodipicolinate reductase: HYI43_07035.

Other genes on the map
HYI43_07045: aspartate-semialdehyde dehydrogenase [K00133; EC 1.2.1.11]

Name of this pathway: Monobactam biosynthesis - Staphylococcus taiwanensis
KEGG pathway stas00261
Class: Metabolism > Biosynthesis of other secondary metabolites

Monobactams are beta-lactam antibiotics containing a monocyclic beta-lactam nucleus, which is structurally different from penicillin and cephalosporin core structures with another fused ring. This diagram shows biosynthesis of nocardicin A, a naturally occurring monobactam, via the pentapeptide formed by condensation of L-4-hydroxyphenylglycine (L-pHPG), L-arginine and L-serine. Other naturally occurring monobactams are also shown but the biosynthetic pathway is not yet fully characterized. Sulfazecin and other 3-aminomonobactamic acid derivatives are derived from serine or threonine, and tabtoxinine-beta-lactam is a phytotoxin. Aztreonam, a synthetic monobactam originally isolated as SQ 26,180 from Chromobacterium violaceum, is the first clinically used monobactam.
